Organism: Streptomyces hainanensis. Proteins placed by automatic annotation (unreviewed entries).

Sub-pathway: (R)-pantoate from 3-methyl-2-oxobutanoate
Step 1 of 2: 3-methyl-2-oxobutanoate hydroxymethyltransferase (EC 2.1.2.11). Genes: panB (E1283_21350, A0A4R4T678)
  (6R)-5,10-methylene-5,6,7,8-tetrahydrofolate + 3-methyl-2-oxobutanoate + H2O = 2-dehydropantoate + (6S)-5,6,7,8-tetrahydrofolate [RHEA:11824]

Sub-pathway: beta-alanine from L-aspartate
Step 1 of 1: aspartate 1-decarboxylase (EC 4.1.1.11). Genes: panD (E1283_19920, A0A4V2Y2P9)
  L-aspartate + H(+) = beta-alanine + CO2 [RHEA:19497]

Sub-pathway: (R)-pantothenate from (R)-pantoate and beta-alanine
Step 1 of 1: pantoate--beta-alanine ligase (AMP-forming) (EC 6.3.2.1). Genes: panC (E1283_08085, A0A4R4TPK9)
  (R)-pantoate + beta-alanine + ATP = (R)-pantothenate + AMP + diphosphate + H(+) [RHEA:10912]

Pathway: (R)-pantothenate biosynthesis (cofactor biosynthesis) in Streptomyces hainanensis.
